Vesicle trafficking > post-Golgi trafficking > clathrin coated vesicle (CCV) machinery > AP-5 cargo adaptor complex > large subunit beta (AP5B)
Secale cereale, MapMan bin assignment (PLAZA 5.0)

Identifier: 22.3.1.6.2
Parent bin: Vesicle trafficking > post-Golgi trafficking > clathrin coated vesicle (CCV) machinery > AP-5 cargo adaptor complex

Genes assigned to this bin (1):
- GWHGASIY017609
